Organism: Pengzhenrongella sicca. Proteins placed by automatic annotation (unreviewed entries).

Sub-pathway: isocitrate from oxaloacetate
Step 1 of 2: citrate synthase (unknown stereospecificity) (EC 2.3.3.16); citrate (Si)-synthase (EC 2.3.3.1). Genes: J4E96_15990 (A0A8A4ZBN3), J4E96_16305 (A0A8A4ZDA6)
  oxaloacetate + acetyl-CoA + H2O = citrate + CoA + H(+) [RHEA:16845]
Step 2 of 2: aconitate hydratase (EC 4.2.1.3). Genes: J4E96_13185 (A0A8A4Z8T1)
  citrate = D-threo-isocitrate [RHEA:10336]

Sub-pathway: succinyl-CoA from 2-oxoglutarate (dehydrogenase route)
Step 1 of 1: dihydrolipoyllysine-residue succinyltransferase (EC 2.3.1.61); oxoglutarate dehydrogenase (succinyl-transferring) (EC 1.2.4.2). Genes: J4E96_04705 (A0A8A4ZIF9)
  N(6)-[(R)-dihydrolipoyl]-L-lysyl-[protein] + succinyl-CoA = N(6)-[(R)-S(8)-succinyldihydrolipoyl]-L-lysyl-[protein] + CoA [RHEA:15213]
  N(6)-[(R)-lipoyl]-L-lysyl-[protein] + 2-oxoglutarate + H(+) = N(6)-[(R)-S(8)-succinyldihydrolipoyl]-L-lysyl-[protein] + CO2 [RHEA:12188]

Sub-pathway: succinate from succinyl-CoA (ligase route)
Step 1 of 1: succinate--CoA ligase (ADP-forming) (EC 6.2.1.5); succinate--CoA ligase (GDP-forming) (EC 6.2.1.4). Genes: sucD (J4E96_02800, A0A8A4ZDE2), sucC (J4E96_02795, A0A8A4ZEY2)
  succinate + ATP + CoA = succinyl-CoA + ADP + phosphate [RHEA:17661]
  GTP + succinate + CoA = succinyl-CoA + GDP + phosphate [RHEA:22120]

Sub-pathway: fumarate from succinate (eukaryal route)
Step 1 of 1: succinate dehydrogenase (EC 1.3.5.1). Genes: J4E96_15905 (A0A8A4ZA57)
  a quinone + succinate = fumarate + a quinol [RHEA:40523]

Sub-pathway: (S)-malate from fumarate
Step 1 of 1: fumarate hydratase (EC 4.2.1.2). Genes: fumC (J4E96_07785, A0A8A4ZFN6), fumC (J4E96_16180, A0A8A4ZKV1)
  (S)-malate = fumarate + H2O [RHEA:12460]

Pathway: tricarboxylic acid cycle (carbohydrate metabolism) in Pengzhenrongella sicca.
